A KEGG organism pathway
Organism: Fusobacterium ulcerans (Prokaryotes > Bacteria > Fusobacteriota > Fusobacterium)
Projected from a reference pathway through KEGG orthologs, so not all of it need apply to this organism.

Reactions
  (3S)-3-Hydroxyadipyl-CoA => 3-Oxoadipyl-CoA. (3S)-3-Hydroxyadipyl-CoA + NAD+ <=> 3-Oxoadipyl-CoA + NADH + H+ (R06941, EC 1.1.1.157). Catalysed by 3-hydroxybutyryl-CoA dehydrogenase: C4N20_08365, C4N20_08875, C4N20_11785.
  Phenylpyruvate <=> L-Phenylalanine. L-Phenylalanine + 2-Oxoglutarate <=> Phenylpyruvate + L-Glutamate (R00694, EC 2.6.1.1, 2.6.1.57). Catalysed by aspartate aminotransferase: C4N20_11620; aromatic-amino-acid transaminase: C4N20_15410.
  2-Phenylacetamide => Phenylacetic acid. 2-Phenylacetamide + H2O <=> Phenylacetic acid + Ammonia (R02540, EC 3.5.1.4). Catalysed by amidase: C4N20_07140.

Name of this pathway: Phenylalanine metabolism - Fusobacterium ulcerans
KEGG pathway ful00360
Class: Metabolism > Amino acid metabolism
